Pyrimidine metabolism - Alkalibacter rhizosphaerae
KEGG pathway alka00240
Organism: Alkalibacter rhizosphaerae (Prokaryotes > Bacteria > Clostridia > Alkalibacter)
The steps and any description are KEGG's general ones. This genome's genes are matched to them by orthology.
Class: Metabolism > Nucleotide metabolism

Pyrimidine ribonucleotide biosynthesis, UMP => UDP/UTP,CDP/CTP (module M00052, complete in this genome)
1. UMP <=> UDP. ATP + UMP <=> ADP + UDP (R00158, EC 2.7.4.22). Catalysed by uridylate kinase: J0B03_01030.
2. UDP <=> UTP. ATP + UDP <=> ADP + UTP (R00156, EC 2.7.4.6). Catalysed by nucleoside-diphosphate kinase: ndk (J0B03_01960).
3. UTP => CTP. ATP + UTP + Ammonia <=> ADP + Orthophosphate + CTP (R00571, EC 6.3.4.2). Catalysed by CTP synthase: J0B03_07815. Alternatively: ATP + UTP + L-Glutamine + H2O <=> ADP + Orthophosphate + CTP + L-Glutamate (R00573, EC 6.3.4.2). Catalysed by CTP synthase: J0B03_07815.
4. CTP <=> CDP. ATP + CDP <=> ADP + CTP (R00570, EC 2.7.4.6). Catalysed by nucleoside-diphosphate kinase: ndk.

Pyrimidine deoxyribonucleotide biosynthesis, UDP => dTTP (module M00938, partly present)
1. UDP => dUDP. dUDP + Thioredoxin disulfide + H2O <=> Thioredoxin + UDP (R02018, EC 1.17.4.1). Catalysed by ribonucleoside-diphosphate reductase alpha chain: J0B03_10975.
2. dUDP <=> dUTP. ATP + dUDP <=> ADP + dUTP (R02331, EC 2.7.4.6). Catalysed by nucleoside-diphosphate kinase: ndk.
3. dUTP => dUMP. dUTP + H2O <=> dUMP + Diphosphate (R02100, EC 3.6.1.23). Catalysed by dUTP diphosphatase: dut (J0B03_00485).
4. dUMP => dTMP. 5,10-Methylenetetrahydrofolate + dUMP + NADPH + H+ <=> Tetrahydrofolate + dTMP + NADP+ (R06613, EC 2.1.1.148). Catalysed by thymidylate synthase (FAD): J0B03_06595.
5. dTMP => dTDP. ATP + dTMP <=> ADP + dTDP (R02094, EC 2.7.4.9). Catalysed by dTMP kinase: J0B03_07075.
6. dTDP <=> dTTP. ATP + dTDP <=> ADP + dTTP (R02093, EC 2.7.4.6). Catalysed by nucleoside-diphosphate kinase: ndk.

Deoxyribonucleotide biosynthesis, ADP/GDP/CDP/UDP => dATP/dGTP/dCTP/dUTP (module M00053, partly present)
1. ADP => dADP. dADP + Thioredoxin disulfide + H2O <=> Thioredoxin + ADP (R02017, EC 1.17.4.1). Catalysed by ribonucleoside-diphosphate reductase alpha chain: J0B03_10975.
2. dADP => dATP. ATP + dADP <=> ADP + dATP (R01137, EC 2.7.4.6). Catalysed by nucleoside-diphosphate kinase: ndk.
3. New starting compound: GDP => dGDP. dGDP + Thioredoxin disulfide + H2O <=> GDP + Thioredoxin (R02019, EC 1.17.4.1). Catalysed by ribonucleoside-diphosphate reductase alpha chain: J0B03_10975.
4. dGDP => dGTP. ATP + dGDP <=> ADP + dGTP (R01857, EC 2.7.4.6). Catalysed by nucleoside-diphosphate kinase: ndk.
5. New starting compound: CDP => dCDP. dCDP + Thioredoxin disulfide + H2O <=> Thioredoxin + CDP (R02024, EC 1.17.4.1). Catalysed by ribonucleoside-diphosphate reductase alpha chain: J0B03_10975.
6. dCDP <=> dCTP. ATP + dCDP <=> ADP + dCTP (R02326, EC 2.7.4.6). Catalysed by nucleoside-diphosphate kinase: ndk.
7. New starting compound: UDP => dUDP. Reaction R02018 (J0B03_10975), as in step 1 of module M00938.
8. dUDP <=> dUTP. Reaction R02331 (ndk), as in step 2 of module M00938.

Further reactions
  L-Glutamine => Carbamoyl phosphate. 2 ATP + L-Glutamine + HCO3- + H2O <=> 2 ADP + Orthophosphate + L-Glutamate + Carbamoyl phosphate (R00575, EC 6.3.5.5). Catalysed by carbamoyl-phosphate synthase large subunit: carB (J0B03_02845), carB (J0B03_08000), carB (J0B03_10965); carbamoyl-phosphate synthase small subunit: J0B03_07995, carA (J0B03_10960).
  Carbamoyl phosphate => N-Carbamoyl-L-aspartate. Carbamoyl phosphate + L-Aspartate <=> Orthophosphate + N-Carbamoyl-L-aspartate (R01397, EC 2.1.3.2). Catalysed by aspartate carbamoyltransferase regulatory subunit: J0B03_07965.
  (S)-Dihydroorotate <=> Orotate. (S)-Dihydroorotate + NAD+ <=> Orotate + H+ + NADH (R01869, EC 1.3.1.14). Catalysed by dihydroorotate dehydrogenase electron transfer subunit: J0B03_07980.
  Orotate + 5-Phospho-alpha-D-ribose 1-diphosphate <=> Orotidine 5'-phosphate. Orotidine 5'-phosphate + Diphosphate <=> Orotate + 5-Phospho-alpha-D-ribose 1-diphosphate (R01870, EC 2.4.2.10). Catalysed by orotate phosphoribosyltransferase: J0B03_07990.
  Orotidine 5'-phosphate => UMP. Orotidine 5'-phosphate <=> UMP + CO2 (R00965, EC 4.1.1.23). Catalysed by orotidine-5'-phosphate decarboxylase: pyrF (J0B03_07975).
  Uracil => UMP. UMP + Diphosphate <=> Uracil + 5-Phospho-alpha-D-ribose 1-diphosphate (R00966, EC 2.4.2.9). Catalysed by uracil phosphoribosyltransferase: upp (J0B03_04435); pyrimidine operon attenuation protein / uracil phosphoribosyltransferase: pyrR (J0B03_09135).
  Uridine => UMP. ATP + Uridine <=> ADP + UMP (R00964, EC 2.7.1.48). Catalysed by uridine kinase: J0B03_09920.
  Uridine => UMP. UTP + Uridine <=> UDP + UMP (R00967). Catalysed by uridine kinase: J0B03_09920.
  Uridine => UMP. GTP + Uridine <=> GDP + UMP (R00968, EC 2.7.1.48). Catalysed by uridine kinase: J0B03_09920.
  Uridine => UMP. ITP + Uridine <=> IDP + UMP (R00970). Catalysed by uridine kinase: J0B03_09920.
  Uridine <=> Uracil. Uridine + Orthophosphate <=> Uracil + alpha-D-Ribose 1-phosphate (R01876, EC 2.4.2.2). Catalysed by pyrimidine-nucleoside phosphorylase: J0B03_11420.
  Uridine => UMP. dGTP + Uridine <=> dGDP + UMP (R01880). Catalysed by uridine kinase: J0B03_09920.
  Uridine => UMP. dTTP + Uridine <=> dTDP + UMP (R02097). Catalysed by uridine kinase: J0B03_09920.
  Uridine => UMP. dCTP + Uridine <=> dCDP + UMP (R02327). Catalysed by uridine kinase: J0B03_09920.
  Uridine => UMP. dUTP + Uridine <=> dUDP + UMP (R02332). Catalysed by uridine kinase: J0B03_09920.
  dUMP => dUDP. ATP + dUMP <=> ADP + dUDP (R02098, EC 2.7.4.9). Catalysed by dTMP kinase: J0B03_07075.
  Deoxyuridine <=> Uracil. Deoxyuridine + Orthophosphate <=> Uracil + 2-Deoxy-D-ribose 1-phosphate (R02484, EC 2.4.2.2). Catalysed by pyrimidine-nucleoside phosphorylase: J0B03_11420.
  Thymidine <=> Thymine + 2-Deoxy-D-ribose 1-phosphate. Thymidine + Orthophosphate <=> Thymine + 2-Deoxy-D-ribose 1-phosphate (R01570, EC 2.4.2.2). Catalysed by pyrimidine-nucleoside phosphorylase: J0B03_11420.
  dTTP => dTMP. dTTP + H2O <=> dTMP + Diphosphate (R11323, EC 3.6.1.-). Catalysed by nucleoside triphosphate pyrophosphatase: maf (J0B03_08480), maf (J0B03_09245).
  UTP => UMP. UTP + H2O <=> UMP + Diphosphate (R00662, EC 3.6.1.-). Catalysed by nucleoside triphosphate pyrophosphatase: maf.
  CTP => CMP. CTP + H2O <=> CMP + Diphosphate (R00515, EC 3.6.1.-). Catalysed by nucleoside triphosphate pyrophosphatase: maf.
  Cytosine <=> Cytidine. Cytidine + Orthophosphate <=> Cytosine + alpha-D-Ribose 1-phosphate (R02296, EC 2.4.2.2). Catalysed by pyrimidine-nucleoside phosphorylase: J0B03_11420.
  Cytidine => CMP. ATP + Cytidine <=> ADP + CMP (R00513, EC 2.7.1.48). Catalysed by uridine kinase: J0B03_09920.
  Cytidine => CMP. UTP + Cytidine <=> UDP + CMP (R00516). Catalysed by uridine kinase: J0B03_09920.
  CMP <=> CDP. ATP + CMP <=> ADP + CDP (R00512, EC 2.7.4.25). Catalysed by CMP/dCMP kinase: J0B03_02145.
  dCMP => dUMP. dCMP + H2O <=> dUMP + Ammonia (R01663, EC 3.5.4.12). Catalysed by dCMP deaminase: J0B03_04430.
  dCMP <=> dCDP. ATP + dCMP <=> ADP + dCDP (R01665, EC 2.7.4.25). Catalysed by CMP/dCMP kinase: J0B03_02145.
  2'-Deoxy-5-hydroxymethylcytidine-5'-diphosphate => 2'-Deoxy-5-hydroxymethylcytidine-5'-triphosphate. 2'-Deoxy-5-hydroxymethylcytidine-5'-diphosphate + ATP <=> 2'-Deoxy-5-hydroxymethylcytidine-5'-triphosphate + ADP (R00139, EC 2.7.4.6). Catalysed by nucleoside-diphosphate kinase: ndk.
  Deoxycytidine => Deoxyuridine. Deoxycytidine + H2O <=> Deoxyuridine + Ammonia (R02485, EC 3.5.4.5). Catalysed by cytidine deaminase: J0B03_11495.
  dCTP => dUTP. dCTP + H2O <=> dUTP + Ammonia (R02325, EC 3.5.4.13). Catalysed by dCTP deaminase: dcd (J0B03_00865).
  Cytidine => CMP. GTP + Cytidine <=> GDP + CMP (R00517, EC 2.7.1.48). Catalysed by uridine kinase: J0B03_09920.
  Cytidine => CMP. dATP + Cytidine <=> dADP + CMP (R01548). Catalysed by uridine kinase: J0B03_09920.
  Cytidine => Uridine. Cytidine + H2O <=> Uridine + Ammonia (R01878, EC 3.5.4.5). Catalysed by cytidine deaminase: J0B03_11495.
  Cytidine => CMP. dGTP + Cytidine <=> dGDP + CMP (R02091). Catalysed by uridine kinase: J0B03_09920.
  Cytidine => CMP. dCTP + Cytidine <=> dCDP + CMP (R02371). Catalysed by uridine kinase: J0B03_09920.
  Cytidine => CMP. dUTP + Cytidine <=> dUDP + CMP (R02372). Catalysed by uridine kinase: J0B03_09920.
  2',3'-Cyclic UMP => 3'-UMP. 2',3'-Cyclic UMP + H2O <=> 3'-UMP (R03538, EC 3.1.4.16). Catalysed by 2',3'-cyclic-nucleotide 2'-phosphodiesterase: J0B03_00530.
  2',3'-Cyclic CMP => 3'-CMP. 2',3'-Cyclic CMP + H2O <=> 3'-CMP (R03929, EC 3.1.4.16). Catalysed by 2',3'-cyclic-nucleotide 2'-phosphodiesterase: J0B03_00530.

Modules complete in this genome
  Pyrimidine ribonucleotide biosynthesis, UMP => UDP/UTP,CDP/CTP (M00052)
